Pathway: Citrate cycle (TCA cycle) - Isoptericola variabilis
KEGG pathway iva00020
Organism: Isoptericola variabilis (Prokaryotes > Bacteria > Actinomycetota > Isoptericola)
Derived from the reference map by orthology, which does not show that the pathway is active here.
Class: Metabolism > Carbohydrate metabolism

## Citrate cycle (TCA cycle, Krebs cycle) (module M00009, complete in this genome)
1) Acetyl-CoA + Oxaloacetate <=> Citrate. Citrate + CoA <=> Acetyl-CoA + H2O + Oxaloacetate (R00351, EC 2.3.3.1, 2.3.3.5). Catalysed by citrate synthase: Isova_0942; 2-methylcitrate synthase: Isova_2322.
2) Citrate <=> Isocitrate. Citrate <=> cis-Aconitate + H2O (R01325, EC 4.2.1.3). Catalysed by aconitate hydratase: Isova_1774. Then: Isocitrate <=> cis-Aconitate + H2O (R01900, EC 4.2.1.3). Catalysed by aconitate hydratase: Isova_1774. Alternatively: Citrate <=> Isocitrate (R01324, EC 4.2.1.3). Catalysed by aconitate hydratase: Isova_1774.
3) Isocitrate => 2-Oxoglutarate. Isocitrate + NADP+ <=> Oxalosuccinate + NADPH + H+ (R01899, EC 1.1.1.42). Catalysed by isocitrate dehydrogenase: Isova_0343. Then: Oxalosuccinate <=> 2-Oxoglutarate + CO2 (R00268, EC 1.1.1.42). Catalysed by isocitrate dehydrogenase: Isova_0343. Alternatively: Isocitrate + NADP+ <=> 2-Oxoglutarate + CO2 + NADPH + H+ (R00267, EC 1.1.1.42). Catalysed by isocitrate dehydrogenase: Isova_0343.
4) 2-Oxoglutarate + Enzyme N6-(lipoyl)lysine => [Dihydrolipoyllysine-residue succinyltransferase] S-succinyldihydrolipoyllysine. 2-Oxoglutarate + Thiamin diphosphate <=> 3-Carboxy-1-hydroxypropyl-ThPP + CO2 (R00621, EC 1.2.4.2). Catalysed by multifunctional 2-oxoglutarate metabolism enzyme: Isova_2329. Then: 3-Carboxy-1-hydroxypropyl-ThPP + Enzyme N6-(lipoyl)lysine <=> [Dihydrolipoyllysine-residue succinyltransferase] S-succinyldihydrolipoyllysine + Thiamin diphosphate (R03316, EC 1.2.4.2). Catalysed by multifunctional 2-oxoglutarate metabolism enzyme: Isova_2329. Alternatively: 2-Oxoglutarate + Enzyme N6-(lipoyl)lysine <=> [Dihydrolipoyllysine-residue succinyltransferase] S-succinyldihydrolipoyllysine + CO2 (R01700, EC 1.2.4.2). Catalysed by multifunctional 2-oxoglutarate metabolism enzyme: Isova_2329.
5) [Dihydrolipoyllysine-residue succinyltransferase] S-succinyldihydrolipoyllysine <=> Succinyl-CoA + Enzyme N6-(dihydrolipoyl)lysine. Succinyl-CoA + Enzyme N6-(dihydrolipoyl)lysine <=> CoA + [Dihydrolipoyllysine-residue succinyltransferase] S-succinyldihydrolipoyllysine (R02570, EC 2.3.1.61). Catalysed by multifunctional 2-oxoglutarate metabolism enzyme: Isova_2329.
6) Enzyme N6-(dihydrolipoyl)lysine <=> Enzyme N6-(lipoyl)lysine. Enzyme N6-(dihydrolipoyl)lysine + NAD+ <=> Enzyme N6-(lipoyl)lysine + NADH + H+ (R07618, EC 1.8.1.4). Catalysed by dihydrolipoyl dehydrogenase: Isova_2133.
7) Succinyl-CoA <=> Succinate. ATP + Succinate + CoA <=> ADP + Orthophosphate + Succinyl-CoA (R00405, EC 6.2.1.5). Catalysed by succinyl-CoA synthetase alpha subunit: Isova_0762; succinyl-CoA synthetase beta subunit: Isova_0761.
8) Succinate <=> Fumarate. Quinone + Succinate <=> Hydroquinone + Fumarate (R02164, EC 1.3.5.1). Catalysed by succinate dehydrogenase flavoprotein subunit: Isova_0959, Isova_1686; succinate dehydrogenase iron-sulfur subunit: Isova_0958, Isova_1685; succinate dehydrogenase cytochrome b subunit: Isova_0961; succinate dehydrogenase membrane anchor subunit: Isova_0960.
9) Fumarate <=> (S)-Malate. (S)-Malate <=> Fumarate + H2O (R01082, EC 4.2.1.2). Catalysed by fumarate hydratase, class II: Isova_0903.
10) (S)-Malate => Oxaloacetate. (S)-Malate + NAD+ <=> Oxaloacetate + NADH + H+ (R00342, EC 1.1.1.37). Catalysed by malate dehydrogenase: Isova_0054, Isova_0771. Alternatively: (S)-Malate + Quinone <=> Oxaloacetate + Hydroquinone (R00361, EC 1.1.5.4). Catalysed by malate dehydrogenase (quinone): Isova_2021.

## Pyruvate oxidation, pyruvate => acetyl-CoA (module M00307, complete in this genome)
1) Pyruvate + Thiamin diphosphate => 2-(alpha-Hydroxyethyl)thiamine diphosphate. Pyruvate + Thiamin diphosphate <=> 2-(alpha-Hydroxyethyl)thiamine diphosphate + CO2 (R00014, EC 1.2.4.1). Catalysed by pyruvate dehydrogenase E1 component: Isova_1915.
2) 2-(alpha-Hydroxyethyl)thiamine diphosphate + Enzyme N6-(lipoyl)lysine <=> [Dihydrolipoyllysine-residue acetyltransferase] S-acetyldihydrolipoyllysine + Thiamin diphosphate (R03270, EC 1.2.4.1). Catalysed by pyruvate dehydrogenase E1 component: Isova_1915.
3) [Dihydrolipoyllysine-residue acetyltransferase] S-acetyldihydrolipoyllysine <=> Acetyl-CoA + Enzyme N6-(dihydrolipoyl)lysine. Acetyl-CoA + Enzyme N6-(dihydrolipoyl)lysine <=> CoA + [Dihydrolipoyllysine-residue acetyltransferase] S-acetyldihydrolipoyllysine (R02569, EC 2.3.1.12). Catalysed by pyruvate dehydrogenase E2 component (dihydrolipoyllysine-residue acetyltransferase): Isova_1852.
- Alternative to steps 1-3: Pyruvate => Acetyl-CoA. Pyruvate + CoA + NAD+ <=> Acetyl-CoA + CO2 + NADH + H+ (R00209, EC 1.2.1.104). Catalysed by pyruvate dehydrogenase E1 component: Isova_1915; dihydrolipoyl dehydrogenase: Isova_2133; pyruvate dehydrogenase E2 component (dihydrolipoyllysine-residue acetyltransferase): Isova_1852.
4) Enzyme N6-(dihydrolipoyl)lysine <=> Enzyme N6-(lipoyl)lysine. Reaction R07618 (Isova_2133), as in step 6 of module M00009.

## Further reactions
- Oxaloacetate => Phosphoenolpyruvate. GTP + Oxaloacetate <=> GDP + Phosphoenolpyruvate + CO2 (R00431, EC 4.1.1.32). Catalysed by phosphoenolpyruvate carboxykinase (GTP): Isova_0528.
- Oxaloacetate => Phosphoenolpyruvate. ITP + Oxaloacetate <=> IDP + Phosphoenolpyruvate + CO2 (R00726, EC 4.1.1.32). Catalysed by phosphoenolpyruvate carboxykinase (GTP): Isova_0528.

## Modules complete in this genome
- Citrate cycle, first carbon oxidation, oxaloacetate => 2-oxoglutarate (M00010)
- Citrate cycle, second carbon oxidation, 2-oxoglutarate => oxaloacetate (M00011)
- Citrate cycle (TCA cycle, Krebs cycle) (M00009)
- Pyruvate oxidation, pyruvate => acetyl-CoA (M00307)
- Methylcitrate cycle (M00982)
